Organism: Candidatus Midichloria mitochondrii IricVA, genome GCF_000219355.1 (Alphaproteobacteria); 2 of 12 orthologous groups of one pathway present.

- RlmE, 23S rRNA U2552 (ribose-2'-O)-methylase RlmE/FtsJ (COG0293; EC 2.1.1.166): MIDI_RS04155 (WP_013951328.1, 224 aa)
- RluA, 23S rRNA- or tRNA-specific pseudouridine synthase RluA (COG0564; EC 5.4.99.28;EC 5.4.99.29): MIDI_RS04035 (WP_013951304.1, 319 aa), MIDI_RS05565 (WP_013951611.1, 322 aa)
Not found in this genome: RlmF (COG3129), RlmH (COG1576), RlmJ (COG2961), RlmK (COG1092), RlmL (COG0116), RlmM (COG2933), RlmN (COG0820), RlhA (COG0826), MrnC (COG1939), YhaM (COG3481)

Pathway or system: 23S rRNA modification.
